Organism: Brevirhabdus pacifica. Proteins placed by automatic annotation (unreviewed entries).

Sub-pathway: heme O from protoheme
Step 1 of 1: heme o synthase (EC 2.5.1.141). Genes: ctaB (BV394_06235, A0A1U7DHF5)
  heme b + (2E,6E)-farnesyl diphosphate + H2O = Fe(II)-heme o + diphosphate [RHEA:28070]

Pathway: heme O biosynthesis (porphyrin-containing compound metabolism) in Brevirhabdus pacifica.
